Pathway: Base excision repair - Ornithinimicrobium faecis
KEGG pathway ofa03410
Organism: Ornithinimicrobium faecis (Prokaryotes > Bacteria > Actinomycetota > Ornithinimicrobium)
Derived from the reference map by orthology, which does not show that the pathway is active here.
Class: Genetic Information Processing > Replication and repair

Base excision repair (BER) is the predominant DNA damage repair pathway for the processing of small base lesions, derived from oxidation and alkylation damages. BER is normally defined as DNA repair initiated by lesion-specific DNA glycosylases and completed by either of the two sub-pathways: short-patch BER where only one nucleotide is replaced and long-patch BER where 2-13 nucleotides are replaced. Each sub-pathway of BER relies on the formation of protein complexes that assemble at the site of the DNA lesion and facilitate repair in a coordinated fashion. This process of complex formation appears to provide an increase in specificity and efficiency to the BER pathway, thereby facilitating the maintenance of genome integrity by preventing the accumulation of highly toxic repair intermediates.

Genes:
- NF556_00515: exodeoxyribonuclease III [K01142; EC 3.1.11.2]
- NF556_19225: exodeoxyribonuclease III [K01142; EC 3.1.11.2]
- NF556_01315: deoxyribonuclease IV [K01151; EC 3.1.21.2]
- NF556_09540: deoxyribonuclease IV [K01151; EC 3.1.21.2]
- NF556_12835: DNA-3-methyladenine glycosylase I [K01246; EC 3.2.2.20]
- NF556_06335: hypothetical protein [K01247; EC 3.2.2.21]
- NF556_18100: 3-methyladenine DNA glycosylase 2 [K01247; EC 3.2.2.21]
- ligA (NF556_17045): (GenBank) NAD-dependent DNA ligase LigA [K01972; EC 6.5.1.2]
- polA (NF556_11680): (GenBank) DNA polymerase I [K02335; EC 2.7.7.7]
- NF556_18610: A/G-specific adenine glycosylase [K03575; EC 3.2.2.31]
- NF556_03685: uracil-DNA glycosylase [K03648; EC 3.2.2.27]
- NF556_13340: mismatch-specific DNA-glycosylase [K03649; EC 3.2.2.28]
- NF556_12095: DNA-3-methyladenine glycosylase [K03652; EC 3.2.2.21]
- NF556_14725: Fpg/Nei family DNA glycosylase [K05522; EC 3.2.2.-, 4.2.99.18]
- NF556_14915: Fpg/Nei family DNA glycosylase [K05522; EC 3.2.2.-, 4.2.99.18]
- NF556_00785: Fpg/Nei family DNA glycosylase [K10563; EC 3.2.2.23, 4.2.99.18]
- mutM (NF556_13390): (GenBank) bifunctional DNA-formamidopyrimidine glycosylase/DNA-(apurinic or apyrimidinic site) lyase [K10563; EC 3.2.2.23, 4.2.99.18]
- nth (NF556_18920): (GenBank) endonuclease III [K10773; EC 3.2.2.-, 4.2.99.18]
- NF556_17785: uracil-DNA glycosylase [K21929; EC 3.2.2.27]
